L-lysine degradation via saccharopine pathway in Tenacibaculum gallaicum

Class: Amino-acid degradation. Proteins placed by automatic annotation (unreviewed entries).

Sub-pathway: glutaryl-CoA from L-lysine
Step 6 of 6: dihydrolipoyllysine-residue succinyltransferase (EC 2.3.1.61). Genes: C7448_101633 (A0A3E0ID69)
  N(6)-[(R)-dihydrolipoyl]-L-lysyl-[protein] + succinyl-CoA = N(6)-[(R)-S(8)-succinyldihydrolipoyl]-L-lysyl-[protein] + CoA [RHEA:15213]
